A KEGG organism pathway
Organism: Bermanella marisrubri (Prokaryotes > Bacteria > other Gammaproteobacteria > Bermanella)
Genes are placed on KEGG's reference pathway by orthology. The organism may not use every step.
Only part of this genome's gene assignments is listed here.

Interactions and regulation (reference wiring, genes placed by orthology):
- HF888_08000 [acrA] binds HF888_13795 [acrB].
- lpxA activates KDO2-lipid A.

Genes:
- lpxA (HF888_05140): acyl-ACP--UDP-N-acetylglucosamine O-acyltransferase [K00677; EC 2.3.1.129]
- HF888_14650: AMIN domain-containing protein [K01448; EC 3.5.1.28]
- HF888_08000: efflux RND transporter periplasmic adaptor subunit [K03585]
- HF888_00060: thiol:disulfide interchange protein DsbA/DsbL [K03673; EC 1.8.4.15]
- HF888_10845: peptidyl-prolyl cis-trans isomerase [K03767; EC 5.2.1.8]
- HF888_04875: DegQ family serine endoprotease [K04771; EC 3.4.21.107]
- HF888_13220: HAMP domain-containing protein [K07640; EC 2.7.13.3]
- HF888_13795: efflux RND transporter permease subunit [K18138]

The pathway described above: Cationic antimicrobial peptide (CAMP) resistance - Bermanella marisrubri
KEGG pathway bmar01503
Class: Human Diseases > Drug resistance: antimicrobial
